Lipoprotein biosynthesis (diacylglyceryl transfer) in Klebsiella michiganensis KCTC 1686

Class: Protein modification. Proteins placed by automatic annotation (unreviewed entries).

Member: phosphatidylglycerol--prolipoprotein diacylglyceryl transferase (EC 2.5.1.145). Genes: lgt (KOX_01610, A0A0H3H376)
  L-cysteinyl-[prolipoprotein] + a 1,2-diacyl-sn-glycero-3-phospho-(1'-sn-glycerol) = an S-1,2-diacyl-sn-glyceryl-L-cysteinyl-[prolipoprotein] + sn-glycerol 1-phosphate + H(+) [RHEA:56712]
